Serotonin and anxiety-related events
Rattus norvegicus pathway, WikiPathways WP3944
This pathway was inferred from Mus musculus pathway "Serotonin and anxiety-related events", WP2140 revision 89987, with a 100.0% conversion rate.
Classified as: cerebral cortex neuron; signaling pathway; anxiety disorder; disease pathway

Stress and anxiety disorders are risk factors for depression and these behaviours are modulated by corticotropin releasing factor (CRFR1) and serotonin (5-HT2R) receptors. (Source: Berg et al "5-Hydroxytryptamine type 2A receptors regulate cyclic AMP accumulation in a neuronal cell line by protein kinase C-dependent and calcium/calmodulin-dependent mechanisms").

Proteins on this pathway have targeted assays available via the CPTAC Assay Portal.

How the pathway is wired (the order is not curated; it follows the arrows of the diagram):
1. Serotonin -> Htr2a
2. Serotonin -> HTR2C
3. Serotonin -> Htr6
4. Htr2a -> Fos
5. Htr2a -> Arc (PMID 20826676)
6. Arc -> Prkcb (PMID 8190100)
7. Arc -> Ppp3ca
8. Arc -> Plek
9. Arc -> (Plcd4, Grin2d, Nlgn1)
10. HTR2C -> Fos
11. HTR2C -> Arc (PMID 20826676)
12. Htr6 -> Fos
13. Htr6 -> Arc
14. (Plek, Ppp3ca, Prkcb) -> Anxiety related events
15. Crh -> CRHR1
16. CRHR1 -> Htr2a (PMID 20383137)
17. CRHR1 -> HTR2C (PMID 20383137)
18. Ketanserin -| Htr2a
19. Ketanserin -| HTR2C
20. Ketanserin -| Htr6

Members (13): Htr2a, Arc, Htr2c, Htr6, Fos, Plek, Ppp3ca, Prkcb, Plcd4, Grin2d, Nlgn1, Crhr1, Crh

Compounds: Serotonin, Ketanserin

Diagram labels: Cell in prefrontal cortex
References:
- Magalhaes AC et al. (2010) CRF receptor 1 regulates anxiety behavior via sensitization of 5-HT2 receptor signaling. Nat Neurosci. PMID 20383137
- Benekareddy M et al. (2010) Enhanced function of prefrontal serotonin 5-HT(2) receptors in a rat model of psychiatric vulnerability. J Neurosci. PMID 20826676
- Berg KA et al. (1994) 5-Hydroxytryptamine type 2A receptors regulate cyclic AMP accumulation in a neuronal cell line by protein kinase C-dependent and calcium/calmodulin-dependent mechanisms. Mol Pharmacol. PMID 8190100